D-galacturonate degradation III in Hypericibacter adhaerens
Subsystem of Hypericibacter-adhaerens (paromita98/RECONSTRUCTION-OF-GENOME-SCALE-METABOLIC-MODEL), a genome-scale metabolic model of Hypericibacter adhaerens. It holds 4 reactions and 1 gene.

- H2O + NAD + D-Galacturonate <-> 2 H+ + NADH + D-Mucic acid in the cytosol. D-galacturonate:NAD+ 1-oxidoreductase (EC 1.1.1.203, 1.2.1.35), encoded by NZ_CP042582_1_1215663_1216334.
- H2O + NAD + galacturonate <-> 2 H+ + NADH + D-Mucic acid in the cytosol. D-galacturonate:NAD+ 1-oxidoreductase (EC 1.1.1.203, 1.2.1.35), encoded by NZ_CP042582_1_1215663_1216334.
- H2O + NAD + Glucuronate <-> 2 H+ + NADH + Glucarate in the cytosol. D-glucuronate:NAD+ 1-oxidoreductase (EC 1.1.1.203, 1.2.1.35), encoded by NZ_CP042582_1_1215663_1216334.
- H2O + NAD + beta-D-Glucuronic acid <-> 2 H+ + NADH + Glucarate in the cytosol. D-glucuronate:NAD+ 1-oxidoreductase (EC 1.1.1.203, 1.2.1.35), encoded by NZ_CP042582_1_1215663_1216334.